Organism: Mus musculus (translated from human by orthology)
Modification: phosphorylation
Evidence: text mining, prediction, high-throughput screens or automatic expansion of pathway diagrams; not curated as such by hand; the effect may be indirect

Proteins and sites reported downstream:
1. Abl1: Tyr226 [NCI-PID; PMID 11847100, 16076903, 16787943]; Tyr393 [NCI-PID; PMID 11847100, 16076903, 16787943]
2. Asap3: Tyr733 [PhosphoNetworks]
3. Cbl: Tyr369 [PhosphoNetworks]
4. Cd28: Tyr189 [Reactome]
5. Cdc37: Ser13 [REACH; PMID 28784328]
6. Cttn: Tyr433 [PhosphoNetworks]
7. Dapp1: Tyr139 [NCI-PID; PMID 10770799, 11102801, 14688341]
8. Dok1: Tyr450 [NCI-PID; PMID 11489946, 11841937, 16537894]
9. Egfr: Tyr871 [REACH; PMID 22430206]; Tyr1018 [NCI-PID; PMID 11160627]; Tyr1069 [NCI-PID; PMID 11160627]; Tyr1092 [NCI-PID; PMID 11160627]; Tyr1110 [NCI-PID; PMID 11160627]; Tyr1125 [REACH; PMID 22430206]; Tyr1172 [NCI-PID; PMID 11160627]; Tyr1197 [NCI-PID; PMID 11160627]
10. Eno1: Tyr44 [PhosphoNetworks]
11. Npm1: Tyr67 [PhosphoNetworks]
12. Pecam1: Tyr702 [Reactome]
13. Ptk2: Tyr397 [NCI-PID; PMID 10753828, 11369622, 12590707, 15728464]; Tyr428 [NCI-PID; PMID 10753828, 11369622, 12590707, 15728464]
14. Snca: Tyr125 [NCI-PID; PMID 11078745, 12096713]; Ser129 [NCI-PID; PMID 11078745, 12096713]
15. Stat3: Tyr704 [NCI-PID; PMID 10815799, 11404481, 9344858, 9484840]; Tyr705 [NCI-PID; PMID 10815799, 11404481, 9344858, 9484840]
16. Ywhah: Tyr117 [PhosphoNetworks]

Upstream protein: Yes1
Protein name: Tyrosine-protein kinase Yes